Glyoxylate and dicarboxylate metabolism - Exiguobacterium profundum
KEGG pathway epf00630
Organism: Exiguobacterium profundum (Prokaryotes > Bacteria > Bacilli > Exiguobacterium)
Projected from a reference pathway through KEGG orthologs, so not all of it need apply to this organism.
Class: Metabolism > Carbohydrate metabolism

Glyoxylate cycle (module M00012, complete in this genome)
1) Acetyl-CoA + Oxaloacetate <=> Citrate. Citrate + CoA <=> Acetyl-CoA + H2O + Oxaloacetate (R00351, EC 2.3.3.5). Catalysed by 2-methylcitrate synthase: citZ (OE059_05530).
2) Citrate <=> cis-Aconitate. Citrate <=> cis-Aconitate + H2O (R01325, EC 4.2.1.3). Catalysed by aconitate hydratase A / 2-methylisocitrate dehydratase: acnA (OE059_06875).
3) cis-Aconitate <=> Isocitrate. Isocitrate <=> cis-Aconitate + H2O (R01900, EC 4.2.1.3). Catalysed by aconitate hydratase A / 2-methylisocitrate dehydratase: acnA.
4) Isocitrate => Glyoxylate. Isocitrate <=> Succinate + Glyoxylate (R00479, EC 4.1.3.1). Catalysed by isocitrate/methylisocitrate lyase: aceA (OE059_14205).
5) Acetyl-CoA + Glyoxylate <=> (S)-Malate. (S)-Malate + CoA <=> Acetyl-CoA + H2O + Glyoxylate (R00472, EC 2.3.3.9). Catalysed by malate synthase: OE059_14215.
6) (S)-Malate <=> Oxaloacetate. (S)-Malate + NAD+ <=> Oxaloacetate + NADH + H+ (R00342, EC 1.1.1.37). Catalysed by malate dehydrogenase: mdh (OE059_05540).

Further reactions
* (2S)-Ethylmalonyl-CoA <=> (2R)-Ethylmalonyl-CoA (R09979, EC 5.1.99.1). Catalysed by methylmalonyl-CoA/ethylmalonyl-CoA epimerase: OE059_12230.
* (S)-Methylmalonyl-CoA => (R)-Methylmalonyl-CoA. (R)-Methylmalonyl-CoA <=> (S)-Methylmalonyl-CoA (R02765, EC 5.1.99.1). Catalysed by methylmalonyl-CoA/ethylmalonyl-CoA epimerase: OE059_12230.
* 2-Phosphoglycolate => Glycolate. 2-Phosphoglycolate + H2O <=> Glycolate + Orthophosphate (R01334, EC 3.1.3.18). Catalysed by phosphoglycolate phosphatase: OE059_01520.
* Hydrogen peroxide => Oxygen. 2 Hydrogen peroxide <=> Oxygen + 2 H2O (R00009, EC 1.11.1.6). Catalysed by catalase: OE059_10950, OE059_14530.
* Glycine => L-Serine. 5,10-Methylenetetrahydrofolate + Glycine + H2O <=> Tetrahydrofolate + L-Serine (R00945, EC 2.1.2.1). Catalysed by glycine hydroxymethyltransferase: OE059_02195.
* Hydroxypyruvate => D-Glycerate. D-Glycerate + NAD+ <=> Hydroxypyruvate + NADH + H+ (R01388, EC 1.1.1.26). Catalysed by glyoxylate reductase: OE059_14450.
* Glycine => Ammonia. Glycine + Tetrahydrofolate + NAD+ <=> 5,10-Methylenetetrahydrofolate + Ammonia + CO2 + NADH + H+ (R01221, EC 1.4.1.27). Catalysed by glycine cleavage system P protein (glycine dehydrogenase) subunit 1: gcvPA (OE059_06195); glycine cleavage system P protein (glycine dehydrogenase) subunit 2: gcvPB (OE059_06200); dihydrolipoyl dehydrogenase: lpdA (OE059_06330), lpdA (OE059_09695); glycine cleavage system T protein (aminomethyltransferase): gcvT (OE059_06190); glycine cleavage system H protein: gcvH (OE059_04560).
* Glycolate <=> Glyoxylate. Glycolate + NAD+ <=> Glyoxylate + NADH + H+ (R00717, EC 1.1.1.26). Catalysed by glyoxylate reductase: OE059_14450.
* L-Glutamate => L-Glutamine. ATP + L-Glutamate + Ammonia <=> ADP + Orthophosphate + L-Glutamine (R00253, EC 6.3.1.2). Catalysed by glutamine synthetase: glnA (OE059_06785), OE059_07385.
* D-Glycerate => 2-Phospho-D-glycerate. D-Glycerate + ATP <=> 2-Phospho-D-glycerate + ADP (R08572, EC 2.7.1.165). Catalysed by glycerate 2-kinase: OE059_02345.
* Acetate => Acetyl-CoA. ATP + Acetate + CoA <=> AMP + Diphosphate + Acetyl-CoA (R00235, EC 6.2.1.1). Catalysed by acetyl-CoA synthetase: acsA (OE059_05385).
* N-Formylderivatives => Formate. L-Formylkynurenine + H2O <=> Formate + L-Kynurenine (R01959, EC 3.5.1.9). Catalysed by arylformamidase: kynB (OE059_01300).

Modules complete in this genome
* Glyoxylate cycle (M00012)
* Glycine cleavage system (M00621)
